A KEGG organism pathway
Organism: Magnetospira sp. QH-2 (Prokaryotes > Bacteria > Alphaproteobacteria > Magnetospira)
The steps and any description are KEGG's general ones. This genome's genes are matched to them by orthology.

Reaction sequence 1 (genes listed for only part of it):
1. D-Erythrose 4-phosphate <=> 4-Phospho-D-erythronate. Reaction R01825. No gene is listed for this step.
2. 4-Phospho-D-erythronate <=> 2-Oxo-3-hydroxy-4-phosphobutanoate. Reaction R04210. No gene is listed for this step.
3. 2-Oxo-3-hydroxy-4-phosphobutanoate <=> O-Phospho-4-hydroxy-L-threonine. O-Phospho-4-hydroxy-L-threonine + 2-Oxoglutarate <=> 2-Oxo-3-hydroxy-4-phosphobutanoate + L-Glutamate (R05085, EC 2.6.1.52). Catalysed by phosphoserine aminotransferase: serC (MGMAQ_1367).
4. O-Phospho-4-hydroxy-L-threonine => 2-Amino-3-oxo-4-phosphonooxybutyrate. O-Phospho-4-hydroxy-L-threonine + NAD+ <=> 2-Amino-3-oxo-4-phosphonooxybutyrate + NADH + H+ (R05681, EC 1.1.1.262). Catalysed by 4-hydroxythreonine-4-phosphate dehydrogenase: pdxA (MGMAQ_2554).
5. 2-Amino-3-oxo-4-phosphonooxybutyrate => 3-Amino-2-oxopropyl phosphate. 2-Amino-3-oxo-4-phosphonooxybutyrate <=> 3-Amino-2-oxopropyl phosphate + CO2 (R07406, EC 1.1.1.262). Catalysed by 4-hydroxythreonine-4-phosphate dehydrogenase: pdxA.
6. 3-Amino-2-oxopropyl phosphate => Pyridoxine phosphate. 3-Amino-2-oxopropyl phosphate + 1-Deoxy-D-xylulose 5-phosphate <=> Pyridoxine phosphate + Orthophosphate + 2 H2O (R05838, EC 2.6.99.2). Catalysed by pyridoxine 5-phosphate synthase: pdxJ (MGMAQ_1663).
7. Pyridoxine phosphate => Pyridoxal phosphate. Pyridoxine phosphate + Oxygen <=> Hydrogen peroxide + Pyridoxal phosphate (R00278, EC 1.4.3.5). Catalysed by pyridoxamine 5'-phosphate oxidase: pdxH (MGMAQ_2100).

Further reactions:
O-Phospho-4-hydroxy-L-threonine => 4-Hydroxy-L-threonine. O-Phospho-4-hydroxy-L-threonine + H2O <=> 4-Hydroxy-L-threonine + Orthophosphate (R05086, EC 4.2.3.1). Catalysed by threonine synthase: thrC (MGMAQ_2803).
Pyridoxine <=> Pyridoxal. Pyridoxine + Oxygen <=> Pyridoxal + Hydrogen peroxide (R01711, EC 1.4.3.5). Catalysed by pyridoxamine 5'-phosphate oxidase: pdxH.
Pyridoxamine phosphate => Pyridoxal phosphate. Pyridoxamine phosphate + H2O + Oxygen <=> Pyridoxal phosphate + Ammonia + Hydrogen peroxide (R00277, EC 1.4.3.5). Catalysed by pyridoxamine 5'-phosphate oxidase: pdxH.
Pyridoxamine <=> Pyridoxal. Pyridoxamine + H2O + Oxygen <=> Pyridoxal + Ammonia + Hydrogen peroxide (R01710, EC 1.4.3.5). Catalysed by pyridoxamine 5'-phosphate oxidase: pdxH.

This pathway is Vitamin B6 metabolism - Magnetospira sp. QH-2.
KEGG pathway magq00750
Class: Metabolism > Metabolism of cofactors and vitamins
